Organism: Secale cereale
Source: MapMan bin assignment (PLAZA 5.0)

6-dehydrogenase (4):
GWHGASIY017959, GWHGASIY018713, GWHGASIY019243, GWHGASIY028351

Myo-inositol oxidation pathway (12):
GWHGASIY027756, GWHGASIY032642, GWHGASIY036795, GWHGASIY022707, GWHGASIY040602, GWHGASIY040596, GWHGASIY017305, GWHGASIY030820, GWHGASIY040599, GWHGASIY003651, GWHGASIY040092, GWHGASIY017000

MapMan bin: Carbohydrate metabolism > nucleotide sugar biosynthesis > UDP-D-glucuronic acid biosynthesis
Identifier: 3.13.3
Parent bin: Carbohydrate metabolism > nucleotide sugar biosynthesis
Child terms with annotated genes: Carbohydrate metabolism > nucleotide sugar biosynthesis > UDP-D-glucuronic acid biosynthesis > UDP-D-glucose 6-dehydrogenase (4); Carbohydrate metabolism > nucleotide sugar biosynthesis > UDP-D-glucuronic acid biosynthesis > myo-inositol oxidation pathway (MIOP) (12)
